Organism: Brassica oleracea
Source: MapMan bin assignment (PLAZA 5.0)

Component NQO1 (2):
BolC3t12971H BolC9t59588H

Component NQO2 (2):
BolC9t53140H BolC3t16066H

Component NQO3 (1):
BolC4t26009H

MapMan bin: Cellular respiration > oxidative phosphorylation > NADH dehydrogenase complex > module N (electron input)
Identifier: 2.4.1.1
Parent bin: Cellular respiration > oxidative phosphorylation > NADH dehydrogenase complex
Child terms with annotated genes: Cellular respiration > oxidative phosphorylation > NADH dehydrogenase complex > module N (electron input) > component NQO1 (2); Cellular respiration > oxidative phosphorylation > NADH dehydrogenase complex > module N (electron input) > component NQO2 (2); Cellular respiration > oxidative phosphorylation > NADH dehydrogenase complex > module N (electron input) > component NQO3 (1)
